Organism: Sphingobium chlorophenolicum L-1. Proteins placed by automatic annotation (unreviewed entries).

Member: 3-hydroxyacyl-CoA dehydrogenase (EC 1.1.1.35). Genes: Sphch_0101 (F6ETZ6), Sphch_0181 (F6EUI7), Sphch_1081 (F6EUQ3), Sphch_2113 (F6EW90), Sphch_0602 (F6EYD2), Sphch_3642 (F6F116), Sphch_3390 (F6F3H4)
  a (3S)-3-hydroxyacyl-CoA + NAD(+) = a 3-oxoacyl-CoA + NADH + H(+) [RHEA:22432]
Other members. Genes: Sphch_3996 (F6F209)

Pathway: fatty acid beta-oxidation (lipid metabolism) in Sphingobium chlorophenolicum L-1.
